Pathway: Apoptosis - fly - Mustela putorius furo (domestic ferret)
KEGG pathway mpuf04214
Organism: Mustela putorius furo (domestic ferret) (Eukaryotes > Animals > Mammals > Carnivora)
The steps and any description are KEGG's general ones. This genome's genes are matched to them by orthology.
Class: Cellular Processes > Cell growth and death

Apoptosis, or programmed cell death, is a critical factor in homeostasis in all multicellular organisms, playing a crucial role in removing excess unwanted cells without stimulation of an immune response. Caspases are the central components of the apoptotic response. In Drosophila, Dark promotes activation of the initiator caspase Dronc. Drosophila inhibitor of apoptosis protein 1 (DIAP1) inhibits Dronc and the effector caspases Drice and Dcp-1. RHG family proteins such as Rpr, Hid, Grim, Sickle, and Jafrac-2 promote cell death, in part by disrupting DIAP1's ability to inhibit caspase activity. Proapoptotic proteins such as caspases and RHG proteins are regulated through multiple pathways. The Drosophila steroid hormone ecdysone mediates cell death by controling the up-regulation of a number of proapoptotic genes. Cytotoxic stress such as DNA damage can activate P53, which in turn induces the expression of RHG genes. Eiger can initiate cell death through an IAP-sensitive cell death pathway via JNK signaling. Hid, a member of the RHG family, is negatively regulated by the epidermal growth factor (EGF) receptor-dependent survival signaling and positively regulated by the tumor suppressors Hippo, Salvador, and Warts.

## Interactions and regulation (reference wiring, genes placed by orthology)
ELF1/ELF4/ELF2 induces expression of CASP7.
PRDX4/PRDX2 inhibits XIAP.
XIAP inhibits CASP7 and TRAF4.
CASP7 inhibits BTF3/BTF3L4, LMNB2/LMNB1, EIF5 and PARP1.
TRAF4 activates MAP3K5.
MAP3K5 indirectly activates MAPK8/MAPK9/MAPK10.
MAPK8/MAPK9/MAPK10 activates JUN by phosphorylation.
JUN induces expression of DUSP10.
DUSP10 inhibits MAPK8/MAPK9/MAPK10.
EIF2AK3 activates ATF4/101694124 [ATF4].
ATF4/101694124 [ATF4] inhibits and represses expression of XIAP.
HTRA2 inhibits XIAP.
CASP8 activates CASP7.
EGFR activates KRAS.
KRAS activates BRAF.
BRAF activates MAPK1/MAPK3.
The complex of STK3 + SAV1 + LATS2/LATS1 inhibits and represses expression of XIAP.
ATM activates TP63.
ATR activates TP63.
TRAF6 activates the complex of TAB2 + MAP3K7.
MAP3K7 activates MAP2K7 by phosphorylation.
MAP2K7 activates MAPK8/MAPK9/MAPK10 by phosphorylation.

## Genes
BTF3 (101674653): nascent polypeptide-associated complex subunit beta [K01527]
BTF3L4 (101691758): nascent polypeptide-associated complex subunit beta [K01527]
APAF1 (101691091): apoptotic protease-activating factor 1 [K02084]
BOK (101682936): Bcl-2-related ovarian killer protein [K02561]
TRAF6 (101691506): TNF receptor-associated factor 6 [K03175; EC 2.3.2.27]
EIF5 (101691221): translation initiation factor 5 [K03262]
PRDX4 (101670197): peroxiredoxin-4 [K03386; EC 1.11.1.24]
PRDX2 (101680654): peroxiredoxin-2 [K03386; EC 1.11.1.24]
EGFR (101685824): epidermal growth factor receptor [K04361; EC 2.7.10.1]
BRAF (101671970): serine/threonine-protein kinase B-raf isoform X1 [K04365; EC 2.7.11.1]
MAPK1 (101671073): mitogen-activated protein kinase 1 [K04371; EC 2.7.11.24]
MAPK3 (101679748): mitogen-activated protein kinase 3 [K04371; EC 2.7.11.24]
ATF4 (101680524): cyclic AMP-dependent transcription factor ATF-4 [K04374]
101694124: cyclic AMP-dependent transcription factor ATF-4 [K04374]
CASP7 (101683818): caspase-7 [K04397; EC 3.4.22.60]
CASP8 (101678102): caspase-8 [K04398; EC 3.4.22.61]
TAB2 (101690549): TGF-beta-activated kinase 1 and MAP3K7-binding protein 2 isoform X2 [K04404]
STK3 (101675790): serine/threonine-protein kinase 3 [K04412]
MAP3K5 (101686402): mitogen-activated protein kinase kinase kinase 5 [K04426; EC 2.7.11.25]
MAP3K7 (101682439): mitogen-activated protein kinase kinase kinase 7 isoform X1 [K04427; EC 2.7.11.25]
MAP2K7 (101690814): dual specificity mitogen-activated protein kinase kinase 7 [K04431; EC 2.7.12.2]
MAPK8 (101672072): mitogen-activated protein kinase 8 isoform X1 [K04440; EC 2.7.11.24]
MAPK9 (101676423): mitogen-activated protein kinase 9 isoform X1 [K04440; EC 2.7.11.24]
MAPK10 (101681349): mitogen-activated protein kinase 10 isoform X1 [K04440; EC 2.7.11.24]
JUN (101680348): transcription factor AP-1 [K04448]
XIAP (101671154): E3 ubiquitin-protein ligase XIAP isoform X1 [K04725; EC 2.3.2.27]
AIFM1 (101691512): apoptosis-inducing factor 1, mitochondrial [K04727; EC 1.-.-.-]
ATM (101673428): serine-protein kinase ATM [K04728; EC 2.7.11.1]
TSPO2 (101677810): translocator protein 2 isoform X1 [K05770]
TSPO (101689010): translocator protein [K05770]
MFN2 (101691353): mitofusin-2 isoform X1 [K06030; EC 3.6.5.-]
ATR (101670820): serine/threonine-protein kinase ATR isoform X1 [K06640; EC 2.7.11.1]
LMNB2 (101671833): lamin-B2 [K07611]
LMNB1 (101679686): lamin-B1 [K07611]
KRAS (101681333): GTPase KRas isoform X3 [K07827]
RHOT1 (101678635): mitochondrial Rho GTPase 1 [K07870; EC 3.6.5.-]
HTRA2 (101681959): serine protease HTRA2, mitochondrial [K08669; EC 3.4.21.108]
101690488: cytochrome c [K08738]
106003371: cytochrome c [K08738]
LATS2 (101674213): serine\/threonine-protein kinase LATS2 [K08791; EC 2.7.11.1]
LATS1 (101692334): serine\/threonine-protein kinase LATS1 [K08791; EC 2.7.11.1]
EIF2AK3 (101689747): LOW QUALITY PROTEIN: eukaryotic translation initiation factor 2-alpha kinase 3 [K08860; EC 2.7.11.1]
ELF1 (101689927): E74-like factor 1/2/4 [K09428]
ELF4 (101690369): E74-like factor 1/2/4 [K09428]
ELF2 (101692979): E74-like factor 1/2/4 [K09428]
TRAF4 (101680334): TNF receptor-associated factor 4 [K09848]
TP63 (101680431): tumor protein p63 [K10149]
BIRC6 (101685695): baculoviral IAP repeat-containing protein 6 isoform X1 [K10586; EC 2.3.2.23]
SAV1 (101679498): scaffold protein salvador [K16686]
DNM1L (101676972): dynamin-1-like protein isoform X6 [K17065; EC 3.6.5.5]
DUSP10 (101674490): dual specificity protein phosphatase 10 [K20216; EC 3.1.3.16, 3.1.3.48]
PARP1 (101688592): poly [ADP-ribose] polymerase 1 isoform X1 [K24070; EC 2.4.2.30]
